Carbohydrate-active enzymes of one genome, by CAZy family (locus or protein name [GenBank protein]).
Glycoside Hydrolases (GH) in 47 proteins; GlycosylTransferases (GT) in 39 proteins; Carbohydrate Esterases (CE) in 5 proteins; Carbohydrate-Binding Modules (CBM) in 8 proteins

GH1
  BE963_03315 [AQV33298.1]
  BE963_04400 [AQV28885.1]
GH2
  BE963_23435 [AQV32288.1]
  BE963_15860 (LacZ) [AQV30938.1]
  BE963_06230 [AQV29206.1]
GH3
  BE963_19815 [AQV31651.1]
  BE963_26395 [AQV32824.1]
GH4
  BE963_12085 [AQV30268.1]
  BE963_09630 [AQV29836.1]
  BE963_24080 [AQV32408.1]
GH8
  BE963_08725 [AQV29666.1]
GH13
  BE963_12760 [AQV30393.1]
  BE963_25165 [AQV32610.1]
  BE963_08985 [AQV29712.1]
  BE963_21435 [AQV31938.1]
GH23
  BE963_04810 [AQV28959.1]
  BE963_13870 [AQV30577.1]
  BE963_28585 [AQV33234.1]
  BE963_20305 (EmtA) [AQV31741.1]
GH23+CBM50+CBM50
  BE963_15050 [AQV30794.1]
GH24
  BE963_23075 [AQV32224.1]
  BE963_02855 [AQV28610.1]
  BE963_20920 [AQV31845.1]
  BE963_21790 [AQV32000.1]
GH25
  BE963_26225 [AQV32791.1]
GH31
  BE963_10690 [AQV30019.1]
  BE963_18360 [AQV31385.1]
  BE963_09410 [AQV29797.1]
GH37
  BE963_20355 (TreA) [AQV31750.1]
GH63
  BE963_06250 [AQV29210.1]
GH65
  BE963_21470 [AQV31945.1]
GH73
  BE963_19675 [AQV31623.1]
  BE963_08980 [AQV29711.1]
GH77
  BE963_07940 [AQV29521.1]
GH102
  BE963_03830 [AQV28791.1]
GH103
  BE963_03240 [AQV28678.1]
GH104
  BE963_01440 [AQV28339.1]
GH127
  BE963_09060 [AQV29727.1]
GH186
  BE963_19500 (MdoG) [AQV33414.1]
  BE963_22135 (MdoD) [AQV32064.1]
GHnc
  BE963_00860 [AQV28233.1]
  BE963_01805 [AQV28404.1]
  BE963_04070 [AQV28831.1]
  BE963_19765 [AQV31641.1]
GT2
  BE963_09215 [AQV29758.1]
  BE963_15955 [AQV30953.1]
  BE963_08735 (BcsA) [AQV29668.1]
  BE963_26020 [AQV32753.1]
  BE963_19505 [AQV31591.1]
  BE963_25995 [AQV32749.1]
  BE963_25905 [AQV32732.1]
  BE963_27080 [AQV32949.1]
GT4
  BE963_09280 [AQV29771.1]
  BE963_25940 [AQV32738.1]
  BE963_09255 [AQV29766.1]
  BE963_25970 [AQV32744.1]
  BE963_25880 [AQV32727.1]
GT5
  BE963_08040 [AQV29538.1]
GT8
  BE963_09270 [AQV29769.1]
  BE963_09260 [AQV29767.1]
GT9
  BE963_09245 [AQV29764.1]
  BE963_09285 [AQV29772.1]
  BE963_09240 [AQV29763.1]
GT19
  BE963_14900 [AQV30770.1]
GT20
  BE963_24990 [AQV32580.1]
GT26
  BE963_10225 [AQV29939.1]
GT28
  BE963_14420 [AQV30679.1]
GT30
  BE963_09290 [AQV29773.1]
GT35
  BE963_08035 [AQV29537.1]
  BE963_07945 [AQV29522.1]
GT51
  BE963_14730 [AQV30738.1]
  BE963_06915 [AQV29335.1]
  BE963_07820 [AQV29500.1]
  BE963_28370 [AQV33192.1]
GT56
  BE963_10215 [AQV29937.1]
GT83
  BE963_27095 [AQV32952.1]
GT107+GT107
  BE963_05440 [AQV29061.1]
GT119
  BE963_17320 [AQV31206.1]
  BE963_14415 [AQV30678.1]
GT120
  BE963_10220 [AQV29938.1]
GT121
  BE963_09250 [AQV29765.1]
GTnc
  BE963_26005 [AQV32751.1]
  BE963_05520 [AQV29072.1]
CE8
  BE963_18095 [AQV31335.1]
CE9
  BE963_06540 [AQV29265.1]
  BE963_17530 [AQV31240.1]
CE11
  BE963_14450 [AQV30685.1]
CEnc
  BE963_13405 [AQV30497.1]
CBM34+GH13
  BE963_16155 [AQV30989.1]
CBM48+GH13
  BE963_08055 [AQV29541.1]
  BE963_08050 [AQV29540.1]
CBM50
  BE963_04205 [AQV28849.1]
  BE963_24795 [AQV32544.1]
  BE963_03040 [AQV28644.1]
  BE963_03455 (NlpD) [AQV28718.1]

Together, these records describe Escherichia coli Ecol_316.